Carbohydrate-active enzymes of one genome, by CAZy family (locus or protein name [GenBank protein]).
Glycoside Hydrolases (GH) in 46 proteins; GlycosylTransferases (GT) in 48 proteins; Carbohydrate Esterases (CE) in 4 proteins; Carbohydrate-Binding Modules (CBM) in 9 proteins

GH1
  JNN59_24860 (BglB) [QRB56812.1]
  JNN59_05710 (AscB) [QRB57887.1]
  JNN59_04660 (BglA) [QRB57694.1]
  JNN59_12040 [QRB59029.1]
GH2
  JNN59_11795 (UidA) [QRB58987.1]
  JNN59_03205 (EbgA) [QRB57434.1]
  JNN59_18335 (LacZ) [QRB55658.1]
GH3
  JNN59_14335 (NagZ) [QRB54949.1]
  JNN59_08780 (BglX) [QRB58451.1]
GH4
  JNN59_22640 (MelA) [QRB56419.1]
  JNN59_11200 (CelF) [QRB58878.1]
GH8
  JNN59_00920 (BcsZ) [QRB57005.1]
GH13
  JNN59_22025 (TreC) [QRB56303.1]
  JNN59_00715 (MalS) [QRB56966.1]
  JNN59_12990 (YcjM) [QRB54701.1]
  JNN59_10235 (AmyA) [QRB58699.1]
GH23
  JNN59_20605 (SltY) [QRB56052.1]
  JNN59_04335 (MltC) [QRB59115.1]
  JNN59_06240 (MltF) [QRB57977.1]
  JNN59_13635 (EmtA) [QRB54818.1]
GH23+CBM50+CBM50
  JNN59_19465 (MltD) [QRB55840.1]
GH24
  JNN59_13980 (RrrD) [QRB54881.1]
GH25
  JNN59_08930 [QRB58477.1]
GH31
  JNN59_00285 (YicI) [QRB56881.1]
GH32
  JNN59_07485 (CscA) [QRB58207.1]
  JNN59_05355 [QRB57820.1]
GH33
  JNN59_16925 [QRB55400.1]
GH36
  JNN59_15795 [QRB55194.1]
GH37
  JNN59_00980 [QRB57017.1]
  JNN59_13590 (TreA) [QRB54809.1]
GH63
  JNN59_03180 (YgjK) [QRB57429.1]
GH65
  JNN59_12955 (YcjT) [QRB54694.1]
GH73
  JNN59_14460 (FlgJ) [QRB54973.1]
GH77
  JNN59_01540 (MalQ) [QRB57122.1]
GH102
  JNN59_05150 (MltA) [QRB57781.1]
GH103
  JNN59_05785 (MltB) [QRB57901.1]
GH104
  JNN59_06420 [QRB58011.1]
  JNN59_20840 [QRB56098.1]
GH186
  JNN59_14620 (MdoG) [QRB59202.1]
  JNN59_12665 (OpgD) [QRB54643.1]
GHnc
  JNN59_00720 [QRB56967.1]
  JNN59_14385 (YceG) [QRB54958.1]
GT1
  JNN59_18845 (IroB) [QRB55739.1]
GT2
  JNN59_00910 (BcsA) [QRB57003.1]
  JNN59_14615 (MdoH) [QRB55003.1]
  JNN59_09610 [QRB58592.1]
  JNN59_14720 (PgaC) [QRB55018.1]
  JNN59_00515 (WaaH) [QRB56926.1]
  JNN59_09160 (WcaE) [QRB58520.1]
  JNN59_18285 [QRB55650.1]
  JNN59_08180 (ArnC) [QRB58340.1]
  JNN59_00480 [QRB56919.1]
  JNN59_09140 (WcaA) [QRB58516.1]
  JNN59_09240 [QRB58535.1]
GT4
  JNN59_09150 (WcaC) [QRB58518.1]
  JNN59_00450 [QRB56913.1]
  JNN59_09245 [QRB58536.1]
  JNN59_09215 (WcaL) [QRB58530.1]
  JNN59_09185 (WcaI) [QRB58524.1]
  JNN59_09260 [QRB58539.1]
GT5
  JNN59_01435 (GlgA) [QRB57102.1]
GT8
  JNN59_00465 [QRB56916.1]
  JNN59_00475 [QRB56918.1]
  JNN59_00460 (WaaO) [QRB56915.1]
GT9
  JNN59_00445 (RfaQ) [QRB56912.1]
  JNN59_00495 (RfaF) [QRB56922.1]
  JNN59_09810 [QRB58624.1]
  JNN59_00490 (RfaC) [QRB56921.1]
GT19
  JNN59_19615 (LpxB) [QRB55864.1]
GT20
  JNN59_10395 (OtsA) [QRB58726.1]
GT26
  JNN59_24500 (RffM) [QRB56750.1]
GT28
  JNN59_20095 (MurG) [QRB55958.1]
GT30
  JNN59_00440 (WaaA) [QRB56911.1]
GT35
  JNN59_01440 (GlgP) [QRB57103.1]
  JNN59_01535 (MalP) [QRB57121.1]
GT51
  JNN59_01640 (MrcA) [QRB57141.1]
  JNN59_19775 (MrcB) [QRB55895.1]
  JNN59_02555 (MtgA) [QRB57312.1]
  JNN59_06785 (PbpC) [QRB58079.1]
GT56
  JNN59_24510 (RffT) [QRB56752.1]
GT83
  JNN59_08165 (ArnT) [QRB58337.1]
GT107+GT107
  JNN59_03925 [QRB57570.1]
GT119
  JNN59_20100 (FtsW) [QRB55959.1]
  JNN59_17110 (MrdB) [QRB55429.1]
GT120
  JNN59_24505 (WzyE) [QRB56751.1]
GT121
  JNN59_00485 [QRB56920.1]
GT134
  JNN59_09235 (WzY) [QRB58534.1]
GTnc
  JNN59_09250 [QRB58537.1]
  JNN59_03910 [QRB57567.1]
  JNN59_17435 (NrfB) [QRB55490.1]
CE8
  JNN59_16485 [QRB55323.1]
CE9
  JNN59_02905 (NagA) [QRB57378.1]
  JNN59_16950 (NagA) [QRB55405.1]
CE11
  JNN59_20065 (LpxC) [QRB55952.1]
CBM5+CBM5+CBM5+CBM5+CBM5+GH18
  JNN59_01905 (ChiA) [QRB57192.1]
CBM34+GH13
  JNN59_18100 (MalZ) [QRB55617.1]
CBM48+GH13
  JNN59_01425 (GlgX) [QRB57100.1]
  JNN59_01420 (GlgB) [QRB57099.1]
CBM50
  JNN59_10585 (MepM) [QRB58760.1]
  JNN59_05970 (KbP) [QRB57933.1]
  JNN59_05505 (NlpD) [QRB57850.1]
  JNN59_04845 [QRB57729.1]

Name of this entry: Escherichia coli RIVM_C028786.